AGORA2 Aminivibrio pyruvatiphilus DSM 25964: Ubiquinone and other terpenoid-quinone biosynthesis
Organism: Aminivibrio pyruvatiphilus DSM 25964
12 reactions.

1. Hydroxybenzoate octaprenyltransferase, EC 2.5.1.39
   4-hydroxybenzoate + all-trans-Octaprenyl diphosphate → 3-Octaprenyl-4-hydroxybenzoate + Diphosphate  (cytosol)

2. Octaprenyl-hydroxybenzoate decarboxylase, EC 4.1.1.-
   3-Octaprenyl-4-hydroxybenzoate + H+ → 2-Octaprenylphenol + CO2  (cytosol)

3. 2-Octaprenylphenol hydroxylase (anaerobic)
   2-Octaprenylphenol + 2 ATP + 3 H2O + NAD+ → 2-Octaprenyl-6-hydroxyphenol + 2 ADP + 3 H+ + NADH + 2 phosphate  (cytosol)

4. 2-octaprenyl-6-hydroxyphenol methylase, EC 2.1.1.222, 2.1.1.64
   2-Octaprenyl-6-hydroxyphenol + S-Adenosyl-L-methionine → 2-Octaprenyl-6-methoxyphenol + S-Adenosyl-L-homocysteine + H+  (cytosol)

5. 2-octaprenyl-6-methoxyphenol hydroxylase (anaerobic), EC 1.14.13.-
   2-Octaprenyl-6-methoxyphenol + 2 ATP + 3 H2O + NAD+ → 2-Octaprenyl-6-methoxy-1,4-benzoquinol + 2 ADP + 3 H+ + NADH + 2 phosphate  (cytosol)

6. 2-Octaprenyl-6-methoxy-benzoquinol methylase, EC 2.1.1.201
   2-Octaprenyl-6-methoxy-1,4-benzoquinol + S-Adenosyl-L-methionine → 2-Octaprenyl-3-methyl-6-methoxy- 1,4-benzoquinol + S-Adenosyl-L-homocysteine + H+  (cytosol)

7. 2-Octaprenyl-3-methyl-6-methoxy-1,4-benzoquinol hydroxylase (anaerobic), EC 1.14.13.-
   2-Octaprenyl-3-methyl-6-methoxy- 1,4-benzoquinol + 2 ATP + 3 H2O + NAD+ → 2-Octaprenyl-3-methyl-5-hydroxy-6-methoxy-1,4-benzoquinol + 2 ADP + 3 H+ + NADH + 2 phosphate  (cytosol)

8. 3-Dimethylubiquinonol 3-methyltransferase, EC 2.1.1.64
   2-Octaprenyl-3-methyl-5-hydroxy-6-methoxy-1,4-benzoquinol + S-Adenosyl-L-methionine → S-Adenosyl-L-homocysteine + H+ + Ubiquinol-8  (cytosol)

9. S-adenosylmethione:2-demthylmenaquinone methyltransferase (menaquinone 7), reversed, EC 2.1.1.163
   S-Adenosyl-L-homocysteine + H+ + Menaquinone 7 → 2-Demethylmenaquinone 7 + S-Adenosyl-L-methionine  (cytosol)

10. 1,4-dihydroxy-2-naphthoate polyprenyltransferase, EC 2.5.1.74
   2-Demethylmenaquinone 7 + CO2 + NADH + Diphosphate → 1,4-Dihydroxy-2-naphthoate + all-trans-Heptaprenyl diphosphate + NAD+  (cytosol)

11. 1,4-dihydroxy-2-naphthoate octaprenyltransferase, EC 2.5.1.74
   1,4-Dihydroxy-2-naphthoate + H+ + all-trans-Octaprenyl diphosphate → 2-Demethylmenaquinol 8 + CO2 + Diphosphate  (cytosol)

12. S-adenosylmethione:2-demthylmenaquinole methyltransferase (menaquinone 8), EC 2.1.1.163
   2-Demethylmenaquinol 8 + S-Adenosyl-L-methionine → S-Adenosyl-L-homocysteine + H+ + Menaquinol 8  (cytosol)